Organism: Brucella tritici. Proteins placed by automatic annotation (unreviewed entries).

Sub-pathway: phenylpyruvate from prephenate
Step 1 of 1: prephenate dehydratase (EC 4.2.1.51). Genes: F9K91_06275 (A0A6N6QDV0)
  prephenate + H(+) = 3-phenylpyruvate + CO2 + H2O [RHEA:21648]

Pathway: L-phenylalanine biosynthesis (amino-acid biosynthesis) in Brucella tritici.
